Cenpe
Organism: Rattus norvegicus (translated from human by orthology)
Identifier: D3ZV60

Regulation collected from pathway and interaction resources:
Bub1b acts on Cenpe [BioGRID, HPRD, Lit-BM-17, PhosphoPoint, Sparser; PMID 20237434, 9763420, 10477750, 33892776]
A6HQ28 activates Cenpe [SIGNOR; PMID 11402067]
Cks2l1 activates Cenpe [SPIKE; PMID 12714746]
Kifc1 activates Cenpe [SIGNOR; PMID 33361741]
LOC120102505 activates Cenpe [SPIKE; PMID 12714746]
Mapk1 acts on Cenpe [HPRD, PhosphoSite, iPTMnet, phosphoELM; PMID 9744883]
Prc1 activates Cenpe [SIGNOR; PMID 15297875]
Ttk activates Cenpe [SIGNOR; PMID 18342609]
Signalling regulators without a cited paper, each acts on Cenpe: A0A8I5ZXM5, Aurkb [iPTMnet]
A0A0G2JSI8 regulates transcription of Cenpe [HTRIdb; PMID 20610535]
Foxp3 regulates transcription of Cenpe [HTRIdb; PMID 20554955]
Transcription factors without a cited paper, each regulates transcription of Cenpe: E2f4 [PAZAR, RegNetwork, TRED, DoRothEA confidence A]
Binding partners, no direction known: A0A0G2K4X8 [HPRD, InnateDB, Lit-BM-17; PMID 16682006]; Cenpe [HINT, Lit-BM-17; PMID 15236970, 19779646, 9763420]; Nuf2 [HINT, IntAct, Lit-BM-17; PMID 17535814, 19779646]